A KEGG organism pathway
Organism: Rhodobiaceae bacterium SMS8 (Prokaryotes > Bacteria > Alphaproteobacteria > unclassified Rhodobiaceae)
Genes are placed on KEGG's reference pathway by orthology. The organism may not use every step.
Only part of this genome's gene assignments is listed here.

Genes:
ppk (RHODOSMS8_00707): polyphosphate kinase [K00937; EC 2.7.4.1]
pnp (RHODOSMS8_03218): polyribonucleotide nucleotidyltransferase [K00962; EC 2.7.7.8]
cca (RHODOSMS8_02068): poly(A) polymerase [K00970; EC 2.7.7.19]
eno (RHODOSMS8_00918): enolase [K01689; EC 4.2.1.11]
hfq (RHODOSMS8_00947): host factor-I protein [K03666]
dnaK (RHODOSMS8_03159): molecular chaperone DnaK [K04043]
groL5 (RHODOSMS8_00134): chaperonin GroEL [K04077; EC 5.6.1.7]
cshA (RHODOSMS8_00999): ATP-dependent RNA helicase DeaD [K05592; EC 5.6.2.7]
rne (RHODOSMS8_00749): ribonuclease E [K08300; EC 3.1.26.12]
rppH (RHODOSMS8_02821): putative (di)nucleoside polyphosphate hydrolase [K08311; EC 3.6.1.-]
rhlE (RHODOSMS8_02106): ATP-dependent RNA helicase RhlE [K11927; EC 5.6.2.7]
rnr (RHODOSMS8_01335): ribonuclease R [K12573; EC 3.1.13.1]
rnjA (RHODOSMS8_00865): ribonuclease J [K12574; EC 3.1.-.-]

Name of this pathway: RNA degradation - Rhodobiaceae bacterium SMS8
KEGG pathway rbs03018
Class: Genetic Information Processing > Folding, sorting and degradation

The correct processing, quality control and turnover of cellular RNA molecules are critical to many aspects in the expression of genetic information. In eukaryotes, two major pathways of mRNA decay exist and both pathways are initiated by poly(A) shortening of the mRNA. In the 5' to 3' pathway, this is followed by decapping which then permits the 5' to 3' exonucleolytic degradation of transcripts. In the 3' to 5' pathway, the exosome, a large multisubunit complex, plays a key role. The exosome exists in archaeal cells, too. In bacteria, endoribonuclease E, a key enzyme involved in RNA decay and processing, organizes a protein complex called degradosome. RNase E or R interacts with the phosphate-dependent exoribonuclease polynucleotide phosphorylase, DEAD-box helicases, and additional factors in the RNA-degrading complex.
